# Arginine biosynthesis - Fusarium verticillioides
KEGG pathway fvr00220
Organism: Fusarium verticillioides (Eukaryotes > Fungi > Ascomycetes > Sordariomycetes)
Genes are placed on KEGG's reference pathway by orthology. The organism may not use every step.
Class: Metabolism > Amino acid metabolism

## Arginine biosynthesis, ornithine => arginine (module M00844, complete in this genome)
1) Carbamoyl phosphate + L-Ornithine => L-Citrulline. Carbamoyl phosphate + L-Ornithine <=> Orthophosphate + L-Citrulline (R01398, EC 2.1.3.3). Catalysed by ornithine carbamoyltransferase: FVEG_04951.
2) L-Citrulline + L-Aspartate => N-(L-Arginino)succinate. ATP + L-Citrulline + L-Aspartate <=> AMP + Diphosphate + N-(L-Arginino)succinate (R01954, EC 6.3.4.5). Catalysed by argininosuccinate synthase: FVEG_04732, FVEG_11230.
3) N-(L-Arginino)succinate => L-Arginine + Fumarate. N-(L-Arginino)succinate <=> Fumarate + L-Arginine (R01086, EC 4.3.2.1). Catalysed by argininosuccinate lyase: FVEG_04105, FVEG_08229.

## Ornithine-ammonia cycle (module M00978, partly present)
1) Ammonia => L-Glutamine. ATP + L-Glutamate + Ammonia <=> ADP + Orthophosphate + L-Glutamine (R00253, EC 6.3.1.2). Catalysed by glutamine synthetase: FVEG_00192, FVEG_02951.
2) L-Glutamine => Carbamoyl phosphate. 2 ATP + L-Glutamine + HCO3- + H2O <=> 2 ADP + Orthophosphate + L-Glutamate + Carbamoyl phosphate (R00575, EC 6.3.5.5). Catalysed by carbamoyl-phosphate synthase large subunit: FVEG_01344; carbamoyl-phosphate synthase small subunit: FVEG_04103; carbamoyl-phosphate synthase / aspartate carbamoyltransferase: FVEG_04203.
3) Carbamoyl phosphate => L-Citrulline. Reaction R01398 (FVEG_04951), as in step 1 of module M00844.
4) L-Citrulline => N-(L-Arginino)succinate. Reaction R01954 (FVEG_04732, FVEG_11230), as in step 2 of module M00844.
5) N-(L-Arginino)succinate => L-Arginine. Reaction R01086 (FVEG_04105, FVEG_08229), as in step 3 of module M00844.
6) L-Arginine => CO2 + Ammonia. Reaction R13308. No gene is listed for this step.

## Ornithine biosynthesis, glutamate => ornithine (module M00028, partly present)
1) L-Glutamate => N-Acetyl-L-glutamate. Acetyl-CoA + L-Glutamate <=> CoA + N-Acetyl-L-glutamate (R00259, EC 2.3.1.1). Catalysed by amino-acid N-acetyltransferase: FVEG_07306; glutamate N-acetyltransferase / amino-acid N-acetyltransferase: FVEG_04728.
2) N-Acetyl-L-glutamate => N-Acetyl-L-glutamate 5-phosphate. Reaction R02649. No gene is listed for this step.
3) N-Acetyl-L-glutamate 5-phosphate => N-Acetyl-L-glutamate 5-semialdehyde. Reaction R03443. No gene is listed for this step.
4) N-Acetyl-L-glutamate 5-semialdehyde => N-Acetylornithine. N-Acetylornithine + 2-Oxoglutarate <=> N-Acetyl-L-glutamate 5-semialdehyde + L-Glutamate (R02283, EC 2.6.1.11). Catalysed by acetylornithine aminotransferase: FVEG_09656.
5) N-Acetylornithine => L-Ornithine. N-Acetylornithine + H2O <=> Acetate + L-Ornithine (R00669, EC 3.5.1.16). Catalysed by acetylornithine deacetylase: FVEG_06027, FVEG_13685. Alternatively: N-Acetylornithine + L-Glutamate <=> L-Ornithine + N-Acetyl-L-glutamate (R02282, EC 2.3.1.35). Catalysed by glutamate N-acetyltransferase / amino-acid N-acetyltransferase: FVEG_04728.

## Further reactions
N-Acetyl-L-citrulline => L-Citrulline. N-Acetyl-L-citrulline + H2O <=> Acetate + L-Citrulline (R09107, EC 3.5.1.16). Catalysed by acetylornithine deacetylase: FVEG_06027, FVEG_13685.
L-Arginine => L-Ornithine + Urea. L-Arginine + H2O <=> L-Ornithine + Urea (R00551, EC 3.5.3.1). Catalysed by arginase: FVEG_09613, FVEG_11677.
L-Glutamate <=> Ammonia. L-Glutamate + NAD+ + H2O <=> 2-Oxoglutarate + Ammonia + NADH + H+ (R00243, EC 1.4.1.2). Catalysed by glutamate dehydrogenase: FVEG_10303.
L-Glutamate <=> Ammonia. L-Glutamate + NADP+ + H2O <=> 2-Oxoglutarate + Ammonia + NADPH + H+ (R00248, EC 1.4.1.4). Catalysed by glutamate dehydrogenase (NADP+): FVEG_07988.
L-Glutamine => Ammonia. L-Glutamine + H2O <=> L-Glutamate + Ammonia (R00256, EC 6.3.5.5). Catalysed by carbamoyl-phosphate synthase large subunit: FVEG_01344; carbamoyl-phosphate synthase small subunit: FVEG_04103; carbamoyl-phosphate synthase / aspartate carbamoyltransferase: FVEG_04203.
Urea <=> Urea-1-carboxylate. ATP + Urea + HCO3- <=> ADP + Orthophosphate + Urea-1-carboxylate (R00774, EC 6.3.4.6). Catalysed by urea/guanidine carboxylase: FVEG_04571; urea carboxylase / allophanate hydrolase: FVEG_11593.
Urea-1-carboxylate => CO2. Urea-1-carboxylate + H2O <=> 2 CO2 + 2 Ammonia (R00005, EC 3.5.1.54). Catalysed by urea carboxylase / allophanate hydrolase: FVEG_11593.
Urea => Ammonia + HCO3-. Urea + 2 H2O <=> HCO3- + 2 Ammonia (R13420, EC 3.5.1.5). Catalysed by urease: FVEG_00443.
2-Oxoglutarate => L-Glutamate. L-Alanine + 2-Oxoglutarate <=> Pyruvate + L-Glutamate (R00258, EC 2.6.1.2). Catalysed by alanine transaminase: FVEG_02112.
2-Oxoglutarate => L-Glutamate. L-Aspartate + 2-Oxoglutarate <=> Oxaloacetate + L-Glutamate (R00355, EC 2.6.1.1). Catalysed by aspartate aminotransferase, cytoplasmic: FVEG_06348, FVEG_12365; aspartate aminotransferase, mitochondrial: FVEG_11407.

## Compounds on the reference map, across all species
CO2; Ammonia; L-Glutamate; 2-Oxoglutarate; L-Aspartate; L-Arginine; L-Glutamine; L-Ornithine; Urea; Fumarate; Carbamoyl phosphate; L-Citrulline; N-Acetylornithine; N-Acetyl-L-glutamate; Urea-1-carboxylate; N-Acetyl-L-glutamate 5-semialdehyde; N-(L-Arginino)succinate; N-Acetyl-L-glutamate 5-phosphate; N-Acetyl-L-citrulline; LysW-L-glutamate; LysW-L-glutamyl 5-phosphate; LysW-L-glutamate 5-semialdehyde; LysW-L-ornithine

## Modules complete in this genome
Arginine biosynthesis, ornithine => arginine (M00844)

## Related pathways
Citrate cycle (TCA cycle); Pyrimidine metabolism; Alanine, aspartate and glutamate metabolism; Arginine and proline metabolism; D-Amino acid metabolism; Nitrogen metabolism
